Gut microbiome atlas model msp_1984: genome-scale metabolic model of unclassified Muribaculaceae (metagenomic species pangenome msp_1984)
An automatically built model of a metagenomic species pangenome from the Human Gut Microbiome Atlas. It has no gene rules.

The model has 1159 reactions, 1175 metabolites and 0 genes. Metabolites by compartment: cytosol 1045, boundary 129, extracellularC 1.
The model file names no subsystems; reactions are grouped by the subsystem or pathway that their identifiers have in BiGG, VMH, KEGG or MetaCyc, so a group may be only a fragment of its pathway.

Subsystems (reactions, genes):
- Reactions with no subsystem: 351, 0
- Transport: 141, 0
- Exchange and demand reactions: 121, 0
- Purine metabolism: 52, 0
- Pyrimidine metabolism: 35, 0
- Fatty acid biosynthesis: 21, 0
- Cysteine and methionine metabolism: 17, 0
- Glycine, serine and threonine metabolism: 17, 0
- Galactose metabolism: 16, 0
- Amino sugar and nucleotide sugar metabolism: 15, 0
- Pentose and glucuronate interconversions: 15, 0
- Aminoacyl-tRNA biosynthesis: 14, 0
- Nicotinate and nicotinamide metabolism: 13, 0
- One carbon pool by folate: 13, 0
- Terpenoid backbone biosynthesis: 13, 0
- Starch and sucrose metabolism: 10, 0
- Alanine, aspartate and glutamate metabolism: 10, 0
- Pentose phosphate pathway: 10, 0
- Drug metabolism - other enzymes: 10, 0
- Porphyrin and chlorophyll metabolism: 9, 0
- Riboflavin metabolism: 9, 0
- Glycolysis / Gluconeogenesis: 9, 0
- Thiamine metabolism: 8, 0
- Lysine biosynthesis: 8, 0
- Ubiquinone and other terpenoid-quinone biosynthesis: 8, 0
- Fructose and mannose metabolism: 8, 0
- Phenylalanine, tyrosine and tryptophan biosynthesis: 8, 0
- Primary bile acid biosynthesis: 8, 0
- Steroid hormone biosynthesis: 8, 0
- Peptidoglycan biosynthesis: 8, 0
- Pyruvate metabolism: 7, 0
- Pantothenate and CoA biosynthesis: 6, 0
- Vitamin B6 metabolism: 6, 0
- Glyoxylate and dicarboxylate metabolism: 6, 0
- Valine, leucine and isoleucine degradation: 6, 0
- Folate biosynthesis: 6, 0
- Butanoate metabolism: 6, 0
- Lipopolysaccharide biosynthesis: 6, 0
- Streptomycin biosynthesis: 5, 0
- Citrate cycle (TCA cycle): 5, 0
- Arginine and proline metabolism: 5, 0
- Glycerophospholipid metabolism: 5, 0
- Propanoate metabolism: 5, 0
- Biotin metabolism: 5, 0
- Histidine metabolism: 5, 0
- Sphingolipid metabolism: 5, 0
- Glutathione metabolism: 4, 0
- Methane metabolism: 4, 0
- Taurine and hypotaurine metabolism: 3, 0
- D-Glutamine and D-glutamate metabolism: 3, 0
- Inositol phosphate metabolism: 3, 0
- Ascorbate and aldarate metabolism: 3, 0
- Selenocompound metabolism: 3, 0
- Glycerolipid metabolism: 3, 0
- Ether lipid metabolism: 3, 0
- Lipoic acid metabolism: 3, 0
- Nitrotoluene degradation: 3, 0
- D-Alanine metabolism: 2, 0
- beta-Alanine metabolism: 2, 0
- Sulfur metabolism: 2, 0
- Carbon fixation in photosynthetic organisms: 2, 0
- L-idonate degradation: 2, 0
- Cyanoamino acid metabolism: 2, 0
- Butirosin and neomycin biosynthesis: 2, 0
- Glycosphingolipid biosynthesis - ganglio series: 2, 0
- (aminomethyl)phosphonate degradation: 1, 0
- pyruvate fermentation to acetate and lactate I: 1, 0
- superoxide radicals degradation: 1, 0
- glucose and glucose-1-phosphate degradation: 1, 0
- S-methyl-5-thio-alpha-D-ribose 1-phosphate degradation II: 1, 0
- Tryptophan metabolism: 1, 0
- Phenylalanine metabolism: 1, 0
- beta-alanine biosynthesis II: 1, 0
- Synthesis and degradation of ketone bodies: 1, 0
- Nitrogen metabolism: 1, 0
- sedoheptulose bisphosphate bypass: 1, 0
- L-lysine biosynthesis I: 1, 0
- C5-Branched dibasic acid metabolism: 1, 0
- arachidonate metabolites biosynthesis: 1, 0
- Arachidonic acid metabolism: 1, 0
- Lysine degradation: 1, 0
- Benzoate degradation: 1, 0
- lactose degradation II: 1, 0
- Phenylpropanoid biosynthesis: 1, 0
- Biosynthesis of ansamycins: 1, 0
- colanic acid building blocks biosynthesis: 1, 0
- oxalate degradation II: 1, 0
- long-chain fatty acid activation: 1, 0
- N-Glycan biosynthesis: 1, 0
- Fatty Acid Degradation: 1, 0
- Penicillin and cephalosporin biosynthesis: 1, 0
- UREA CYCLE: 1, 0
- Biosynthesis of unsaturated fatty acids: 1, 0
- superpathway of cytosolic glycolysis (plants), pyruvate dehydrogenase and TCA cycle: 1, 0
- Flavone and flavonol biosynthesis: 1, 0
- Phosphonate and phosphinate metabolism: 1, 0
- ketogluconate metabolism: 1, 0
- ATP biosynthesis: 1, 0
- L-leucine degradation I: 1, 0

Biomass reaction Biomass_Bacteria: 54.613 H2O + 59.98 ATP + 0.001787 NAD + 4.5e-05 NADH + 0.000335 NADPH + 0.000112 NADP + 0.000168 CoA + 0.01128 NH3 + 0.000223 FAD + 0.000223 Pyridoxal phosphate + 0.000223 S-Adenosyl-L-methionine + 0.000279 Acetyl-CoA + 0.2557 L-Glutamate + 0.000223 Heme + 0.003008 Mn2+ + 0.5953 Glycine + 0.003008 Zn2+ + 0.4991 L-Alanine + 0.2091 GTP + 0.3334 L-Lysine + 0.2342 L-Aspartate + 0.000223 GSH + 0.00376 Sulfate + 0.2874 L-Arginine + 0.1298 CTP + 0.2557 L-Glutamine + 0.2097 L-Serine + 0.000223 TPP + 0.003008 Cu2+ + 0.1493 L-Methionine + 0.1401 UTP + 0.004512 Ca2+ + 0.05523 L-Tryptophan + 0.18 L-Phenylalanine + 0.134 L-Tyrosine + 3.1e-05 Malonyl-CoA + 9.8e-05 Succinyl-CoA + 0.08899 L-Cysteine + 0.000223 Tetrahydrofolate + 0.004512 Cl- + 0.4378 L-Leucine + 0.02481 dATP + 0.03327 Putrescine + 0.0921 L-Histidine + 0.000223 5-10-Methylenetetrahydrofolate + 0.2148 L-Proline + 0.2342 L-Asparagine + 0.003008 Co2+ + 0.4119 L-Valine + 0.2465 L-Threonine + 0.000223 10-Formyltetrahydrofolate + 0.000223 Chorismate + 0.000223 Riboflavin + 0.02561 dGTP + 0.007519 Mg + 0.006744 Spermidine + 0.2823 L-Isoleucine + 0.000223 5-Methyltetrahydrofolate + 0.02561 dCTP + 0.02481 TTP + 0.000223 Siroheme + 5.5e-05 Bactoprenyl diphosphate + 0.006767 Fe2+ + 0.006767 fe3 + 0.001345 two linked disacharide tripeptide murein units (uncrosslinked, middle of chain) + 0.000605 two disacharide linked murein units, tripeptide crosslinked tetrapeptide (A2pm->D-ala) (middle of chain) + 0.005381 two linked disacharide tetrapeptide murein units (uncrosslinked, middle of chain) + 0.005448 two disacharide linked murein units, tetrapeptide corsslinked tetrapeptide (A2pm->D-ala) (middle of chain) + 0.000673 three disacharide linked murein units (tetrapeptide crosslinked tetrapeptide (A2pm->D-ala) & tetrapeptide corsslinked tetrapeptide (A2pm->D-ala)) (middle of chain) => 59.81 ADP + 58.8062 Phosphate + 0.7498 PPi + 59.81 H+ + Biomass